One subsystem of AGORA2 Enterorhabdus caecimuris B7, a genome-scale metabolic model of Enterorhabdus caecimuris B7, version 2.01: 11 reactions and 9 genes.

- S-Adenosyl-L-homocysteine + H2O <-> Adenosine + L-homocysteine in the cytosol. Adenosylhomocysteinase (EC 3.3.1.1), encoded by ahcY.
- O-Acetyl-L-homoserine + Reduced thioredoxin + thiosulfate(2-) <-> Acetate + H+ + L-homocysteine + Sulfite + Oxidized thioredoxin in the cytosol. O-Acetyl-L-homoserine acetate-lyase (EC 2.5.1.49), encoded by C811_RS11090.
- O-Acetyl-L-serine + Reduced thioredoxin + thiosulfate(2-) <-> Acetate + L-cysteine + H+ + Sulfite + Oxidized thioredoxin in the cytosol. cysteine synthase (Thiosulfate) (EC 2.5.1.47), encoded by cysK.
- 5-Methyltetrahydrofolate + L-homocysteine <-> H+ + L-methionine + 5,6,7,8-Tetrahydrofolate in the cytosol. 5-MethyltetrahydrofolateL-homocysteine S-methyltransferase (EC 2.1.1.13), encoded by C811_RS14385 or C811_RS0104190.
- ATP + H2O + L-methionine -> S-Adenosyl-L-methionine + phosphate + Diphosphate in the cytosol. Methionine Adenosyltransferase (EC 2.5.1.6), encoded by metK.
- O-Acetyl-L-homoserine + Hydrogen sulfide -> Acetate + H+ + L-homocysteine in the cytosol. O-acetylhomoserine (thiol)-lyase (EC 2.5.1.49), encoded by C811_RS11090.
- L-homoserine + Succinyl-CoA -> CoA + O-Succinyl-L-homoserine in the cytosol. homoserine O-succinyltransferase (EC 2.3.1.46), encoded by metA.
- Hydrogen sulfide + O-Succinyl-L-homoserine -> H+ + L-homocysteine + Succinate in the cytosol. O-succinylhomoserine lyase (H2S), irreversible (EC 4.2.99.9), encoded by C811_RS11090.
- Acetyl-CoA + L-serine -> O-Acetyl-L-serine + CoA in the cytosol. Serine acetyltransferase (EC 2.3.1.30), encoded by C811_RS12825.
- O-Acetyl-L-serine + Hydrogen sulfide -> Acetate + L-cysteine + H+ in the cytosol. cysteine synthase (EC 2.5.1.47), encoded by cysK.
- L-serine -> Ammonium + Pyruvate in the cytosol. L-Serine Ammonia-Lyase Ec:4.3.1.17, encoded by sdaAA and unknown gene.

Genes: ahcY, C811_RS11090, cysK, metA, metK, C811_RS14385, C811_RS0104190, C811_RS12825, sdaAA

Subsystem: Methionine and cysteine metabolism